A KEGG organism pathway
Organism: Arsenophonus endosymbiont of Aphis craccivora (Prokaryotes > Bacteria > Enterobacteria > Arsenophonus)
Projected from a reference pathway through KEGG orthologs, so not all of it need apply to this organism.

Reaction sequence 1
Step 1: D-Fructose 6-phosphate => D-Glucosamine 6-phosphate. L-Glutamine + D-Fructose 6-phosphate <=> L-Glutamate + D-Glucosamine 6-phosphate (R00768, EC 2.6.1.16). Catalysed by glutamine---fructose-6-phosphate transaminase (isomerizing): glmS (E3U36_03915).
Step 2: D-Glucosamine 6-phosphate <=> alpha-D-Glucosamine 1-phosphate. alpha-D-Glucosamine 1-phosphate <=> D-Glucosamine 6-phosphate (R02060, EC 5.4.2.10). Catalysed by phosphoglucosamine mutase: glmM (E3U36_05070).
Step 3: alpha-D-Glucosamine 1-phosphate => N-Acetyl-alpha-D-glucosamine 1-phosphate. Acetyl-CoA + alpha-D-Glucosamine 1-phosphate <=> CoA + N-Acetyl-alpha-D-glucosamine 1-phosphate (R05332, EC 2.3.1.157). Catalysed by bifunctional UDP-N-acetylglucosamine pyrophosphorylase / glucosamine-1-phosphate N-acetyltransferase: glmU (E3U36_03920).
Step 4: N-Acetyl-alpha-D-glucosamine 1-phosphate => UDP-N-acetyl-alpha-D-glucosamine. UTP + N-Acetyl-alpha-D-glucosamine 1-phosphate <=> Diphosphate + UDP-N-acetyl-alpha-D-glucosamine (R00416, EC 2.7.7.23). Catalysed by bifunctional UDP-N-acetylglucosamine pyrophosphorylase / glucosamine-1-phosphate N-acetyltransferase: glmU.
Step 5: UDP-N-acetyl-alpha-D-glucosamine => UDP-N-acetyl-3-(1-carboxyvinyl)-D-glucosamine. Phosphoenolpyruvate + UDP-N-acetyl-alpha-D-glucosamine <=> UDP-N-acetyl-3-(1-carboxyvinyl)-D-glucosamine + Orthophosphate (R00660, EC 2.5.1.7). Catalysed by UDP-N-acetylglucosamine 1-carboxyvinyltransferase: murA (E3U36_09265).
Step 6: UDP-N-acetyl-3-(1-carboxyvinyl)-D-glucosamine => UDP-N-acetylmuramate. UDP-N-acetylmuramate + NAD+ <=> UDP-N-acetyl-3-(1-carboxyvinyl)-D-glucosamine + NADH + H+ (R03191, EC 1.3.1.98). Catalysed by UDP-N-acetylmuramate dehydrogenase: murB (E3U36_01950). Alternatively: UDP-N-acetylmuramate + NADP+ <=> UDP-N-acetyl-3-(1-carboxyvinyl)-D-glucosamine + NADPH + H+ (R03192, EC 1.3.1.98). Catalysed by UDP-N-acetylmuramate dehydrogenase: murB.

Reaction sequence 2
Step 1: UDP-glucose => UDP-glucuronate. UDP-glucose + H2O + 2 NAD+ <=> UDP-glucuronate + 2 NADH + 2 H+ (R00286, EC 1.1.1.22). Catalysed by UDPglucose 6-dehydrogenase: E3U36_06830.
Step 2: UDP-glucuronate <=> UDP-D-galacturonate (R01385, EC 5.1.3.6). Catalysed by UDP-glucuronate 4-epimerase: E3U36_06825.

Reaction sequence 3 (genes listed for only part of it)
Step 1: alpha-D-Glucose => alpha-D-Glucose 6-phosphate. Reaction R01786 or R02189. No gene is listed for this step.
Step 2: alpha-D-Glucose 6-phosphate <=> D-Glucose 1-phosphate. D-Glucose 1-phosphate <=> alpha-D-Glucose 6-phosphate (R00959, EC 5.4.2.2). Catalysed by phosphoglucomutase: E3U36_02250.
Step 3: D-Glucose 1-phosphate <=> UDP-glucose. UTP + D-Glucose 1-phosphate <=> Diphosphate + UDP-glucose (R00289, EC 2.7.7.9). Catalysed by UTP--glucose-1-phosphate uridylyltransferase: galU (E3U36_10740).

Further reactions
  D-Fructose 6-phosphate <=> D-Mannose 6-phosphate. D-Mannose 6-phosphate <=> D-Fructose 6-phosphate (R00772, EC 5.3.1.8). Catalysed by mannose-6-phosphate isomerase: manA (E3U36_07680).
  UDP-glucose <=> UDP-alpha-D-galactose (R00291, EC 5.1.3.2). Catalysed by UDP-glucose 4-epimerase: galE (E3U36_02305).
  UDP-N-acetyl-alpha-D-glucosamine <=> UDP-N-acetyl-D-mannosamine (R00420, EC 5.1.3.14). Catalysed by UDP-N-acetylglucosamine 2-epimerase (non-hydrolysing): E3U36_04155.
  N-Acetyl-D-glucosamine 6-phosphate => D-Glucosamine 6-phosphate. N-Acetyl-D-glucosamine 6-phosphate + H2O <=> D-Glucosamine 6-phosphate + Acetate (R02059, EC 3.5.1.25). Catalysed by N-acetylglucosamine-6-phosphate deacetylase: nagA (E3U36_00145).
  N-Acetyl-D-glucosamine => N-Acetyl-D-glucosamine 6-phosphate. Protein N(pi)-phospho-L-histidine + N-Acetyl-D-glucosamine <=> Protein histidine + N-Acetyl-D-glucosamine 6-phosphate (R05199, EC 2.7.1.193). Catalysed by sugar PTS system EIIA component: E3U36_02940; N-acetylglucosamine PTS system EIICBA or EIICB component: E3U36_10085.
  N-Acetylmuramate => N-Acetylmuramic acid 6-phosphate. N-Acetylmuramate + Protein N(pi)-phospho-L-histidine <=> N-Acetylmuramic acid 6-phosphate + Protein histidine (R08559, EC 2.7.1.192). Catalysed by sugar PTS system EIIA component: E3U36_02940.
  alpha-D-Glucose 6-phosphate <=> beta-D-Fructose 6-phosphate (R02740, EC 5.3.1.9). Catalysed by glucose-6-phosphate isomerase: E3U36_05955.
  alpha-D-Glucose 6-phosphate <=> D-Fructose 6-phosphate (R13199, EC 5.3.1.9). Catalysed by glucose-6-phosphate isomerase: E3U36_05955.
  D-Glucose 1-phosphate => dTDP-glucose. dTTP + D-Glucose 1-phosphate <=> Diphosphate + dTDP-glucose (R02328, EC 2.7.7.24). Catalysed by glucose-1-phosphate thymidylyltransferase: rfbA (E3U36_04170).
  D-Mannose => D-Mannose 6-phosphate. Protein N(pi)-phospho-L-histidine + D-Mannose <=> Protein histidine + D-Mannose 6-phosphate (R02630, EC 2.7.1.191). Catalysed by mannose PTS system EIIAB component: manX (E3U36_00030); mannose PTS system EIIC component: E3U36_00025; mannose PTS system EIID component: E3U36_00020.
  D-Glucose => alpha-D-Glucose 6-phosphate. Protein N(pi)-phospho-L-histidine + D-Glucose <=> Protein histidine + alpha-D-Glucose 6-phosphate (R02738, EC 2.7.1.199). Catalysed by sugar PTS system EIIA component: E3U36_02940.

The pathway described above: Amino sugar and nucleotide sugar metabolism - Arsenophonus endosymbiont of Aphis craccivora
KEGG pathway aed00520
Class: Metabolism > Glycan biosynthesis and metabolism

Modules complete in this genome
  UDP-GlcNAc biosynthesis, prokaryotes, Fru-6P => UDP-GlcNAc (M00909)
  UDP-MurNAc biosynthesis, Fru-6P => UDP-MurNAc (M00995)
  UDP-GlcA/GalA biosynthesis, UDP-Glc => UDP-GlcA => UDP-GalA (M00999)
